EMBL GEMs Cellvibrio japonicus Ueda107: Purine and Pyrimidine Biosynthesis
Organism: Cellvibrio japonicus Ueda107
23 reactions and 22 genes.
The model file names no subsystems; reactions are grouped by the subsystem or pathway that their identifiers have in BiGG, VMH, KEGG or MetaCyc, so a group may be only a fragment of its pathway.

1. Adenylosuccinate synthase, EC 6.3.4.4
   L-Aspartate + GTP + IMP -> N6-(1,2-Dicarboxyethyl)-AMP + GDP + 2 H+ + Phosphate  (cytosol)
   Genes: WP_041551582.1

2. Adenylsuccinate lyase, EC 4.3.2.2
   N6-(1,2-Dicarboxyethyl)-AMP <-> AMP + Fumarate  (cytosol)
   Genes: WP_012488089.1

3. Adenylosuccinate lyase, EC 4.3.2.2
   (S)-2-[5-Amino-1-(5-phospho-D-ribosyl)imidazole-4-carboxamido]succinate <-> 5-Amino-1-(5-Phospho-D-ribosyl)imidazole-4-carboxamide + Fumarate  (cytosol)
   Genes: WP_012488089.1

4. Phosphoribosylaminoimidazolecarboxamide formyltransferase, EC 2.1.2.3
   10-Formyltetrahydrofolate + 5-Amino-1-(5-Phospho-D-ribosyl)imidazole-4-carboxamide <-> 5-Formamido-1-(5-phospho-D-ribosyl)imidazole-4-carboxamide + 5,6,7,8-Tetrahydrofolate  (cytosol)
   Genes: WP_012488341.1

5. IMP cyclohydrolase, EC 3.5.4.10
   H2O + IMP <-> 5-Formamido-1-(5-phospho-D-ribosyl)imidazole-4-carboxamide  (cytosol)
   Genes: WP_012488341.1

6. Phosphoribosylglycinamide formyltransferase, EC 2.1.2.2
   10-Formyltetrahydrofolate + N1-(5-Phospho-D-ribosyl)glycinamide <-> N2-Formyl-N1-(5-phospho-D-ribosyl)glycinamide + H+ + 5,6,7,8-Tetrahydrofolate  (cytosol)
   Genes: WP_012487253.1

7. Phosphoribosylformylglycinamidine synthase, EC 6.3.5.3
   ATP + N2-Formyl-N1-(5-phospho-D-ribosyl)glycinamide + L-Glutamine + H2O -> ADP + 2-(Formamido)-N1-(5-phospho-D-ribosyl)acetamidine + L-Glutamate + H+ + Phosphate  (cytosol)
   Genes: WP_041551508.1

8. Phosphoribosylaminoimidazole synthase, EC 6.3.3.1
   ATP + 2-(Formamido)-N1-(5-phospho-D-ribosyl)acetamidine -> ADP + 5-amino-1-(5-phospho-D-ribosyl)imidazole + 2 H+ + Phosphate  (cytosol)
   Genes: WP_041552114.1

9. Phosphoribosylaminoimidazole carboxylase, EC 6.3.4.18
   5-amino-1-(5-phospho-D-ribosyl)imidazole + ATP + Bicarbonate -> 5-phosphoribosyl-5-carboxyaminoimidazole + ADP + H+ + Phosphate  (cytosol)
   Genes: WP_012486792.1

10. Phosphoribosylaminoimidazole carboxylase (mutase rxn), EC 5.4.99.18
   5-amino-1-(5-phospho-D-ribosyl)imidazole-4-carboxylate <-> 5-phosphoribosyl-5-carboxyaminoimidazole  (cytosol)
   Genes: WP_012486793.1

11. Aspartate carbamoyltransferase, EC 2.1.3.2
   L-Aspartate + Carbamoyl phosphate -> N-Carbamoyl-L-aspartate + H+ + Phosphate  (cytosol)
   Genes: WP_012488018.1

12. Dihydroorotase, EC 3.5.2.3
   (S)-Dihydroorotate + H2O <-> N-Carbamoyl-L-aspartate + H+  (cytosol)
   Genes: WP_012488018.1 or WP_012488185.1

13. CTP synthase (glutamine), EC 6.3.4.2
   ATP + L-Glutamine + H2O + UTP -> ADP + CTP + L-Glutamate + 2 H+ + Phosphate  (cytosol)
   Genes: WP_012487827.1

14. Dihydoorotic acid dehydrogenase  irreversible, EC 1.3.99.11
   (S)-Dihydroorotate + O2 -> Hydrogen peroxide + Orotate  (cytosol)
   Genes: WP_012487760.1

15. Orotate phosphoribosyltransferase, EC 2.4.2.10
   Orotidine 5'-phosphate + Diphosphate <-> Orotate + 5-Phospho-alpha-D-ribose 1-diphosphate  (cytosol)
   Genes: WP_012489103.1

16. Glutamine phosphoribosyldiphosphate amidotransferase, EC 2.4.2.14
   L-Glutamine + H2O + 5-Phospho-alpha-D-ribose 1-diphosphate -> L-Glutamate + Diphosphate + 5-Phospho-beta-D-ribosylamine  (cytosol)
   Genes: WP_012487378.1

17. Phosphoribosylglycinamide synthase, EC 6.3.4.13
   ATP + Glycine + 5-Phospho-beta-D-ribosylamine <-> ADP + N1-(5-Phospho-D-ribosyl)glycinamide + H+ + Phosphate  (cytosol)
   Genes: WP_041551532.1

18. IMP dehydrogenase, EC 1.1.1.205
   H2O + IMP + NAD+ -> H+ + NADH + Xanthosine 5'-phosphate  (cytosol)
   Genes: WP_012486776.1 or WP_012487706.1

19. GMP synthase, EC 6.3.5.2
   ATP + Ammonium + Xanthosine 5'-phosphate -> AMP + GMP + 2 H+ + Diphosphate  (cytosol)
   Genes: WP_012486615.1

20. Guanylate kinase  GMPdATP, EC 2.7.4.8
   DATP + GMP <-> DADP + GDP  (cytosol)

21. GMP synthase, EC 6.3.5.2
   ATP + L-Glutamine + H2O + Xanthosine 5'-phosphate -> AMP + L-Glutamate + GMP + 2 H+ + Diphosphate  (cytosol)
   Genes: WP_012486615.1 or WP_012487705.1

22. Orotidine-5'-phosphate decarboxylase, EC 4.1.1.23
   H+ + Orotidine 5'-phosphate -> CO2 + UMP  (cytosol)
   Genes: WP_012488747.1 or WP_041551439.1

23. Phosphoribosylaminoimidazolesuccinocarboxamide synthase, EC 6.3.2.6
   5-amino-1-(5-phospho-D-ribosyl)imidazole-4-carboxylate + L-Aspartate + ATP -> (S)-2-[5-Amino-1-(5-phospho-D-ribosyl)imidazole-4-carboxamido]succinate + ADP + H+ + Phosphate  (cytosol)
   Genes: WP_012488420.1